Inositol phosphate metabolism - Rickettsia japonica
KEGG pathway rja00562
Organism: Rickettsia japonica (Prokaryotes > Bacteria > Alphaproteobacteria > Rickettsia)
Derived from the reference map by orthology, which does not show that the pathway is active here.
Class: Metabolism > Carbohydrate metabolism

[Reactions]
- 1D-myo-Inositol 3-phosphate => myo-Inositol. 1D-myo-Inositol 3-phosphate + H2O <=> myo-Inositol + Orthophosphate (R01187, EC 3.1.3.25). Catalysed by myo-inositol-1(or 4)-monophosphatase: suhB (RJP_0253).
- Inositol 1-phosphate => myo-Inositol. Inositol 1-phosphate + H2O <=> myo-Inositol + Orthophosphate (R01185, EC 3.1.3.25). Catalysed by myo-inositol-1(or 4)-monophosphatase: suhB.
- myo-Inositol 4-phosphate => myo-Inositol. myo-Inositol 4-phosphate + H2O <=> myo-Inositol + Orthophosphate (R01186, EC 3.1.3.25). Catalysed by myo-inositol-1(or 4)-monophosphatase: suhB.
